A KEGG organism pathway
Organism: Campylobacter hepaticus (Prokaryotes > Bacteria > Campylobacterota > Campylobacter)
Genes are placed on KEGG's reference pathway by orthology. The organism may not use every step.
Only part of this genome's gene assignments is listed here.

[Genes]
ligA (A2J15_003690): DNA ligase (NAD+) [K01972; EC 6.5.1.2]
A2J15_001480: ATP-dependent helicase [K03657; EC 5.6.2.4]
uvrA (A2J15_007230): excinuclease ABC subunit A [K03701]
uvrB (A2J15_003290): excinuclease ABC subunit B [K03702]
uvrC (A2J15_000780): excinuclease ABC subunit C [K03703]
A2J15_001560: transcription-repair coupling factor [K03723; EC 5.6.2.4]

This pathway is Nucleotide excision repair - Campylobacter hepaticus.
KEGG pathway chw03420
Class: Genetic Information Processing > Replication and repair
